AGORA2 Turicibacter sanguinis ERR2230131: Vitamin B2 metabolism
Organism: Turicibacter sanguinis ERR2230131
4 reactions and 6 genes.

1. GTP diphosphokinase (GTPDPK), EC 2.7.6.5
   ATP + GTP => AMP + Guanosine 3-diphosphate 5-triphosphate + H+  (cytosol)
   Genes: ERR2230131.contigs.RAST.CDS.1876 or ERR2230131.contigs.RAST.CDS.373

2. 5-Nucleotidase (dTMP) (NTD5_a), EC 3.1.3.35, 3.1.3.5, 3.1.3.89
   H2O + NMN => phosphate + N-Ribosylnicotinamide  (cytosol)
   Genes: ERR2230131.contigs.RAST.CDS.1902 or ERR2230131.contigs.RAST.CDS.1904 or ERR2230131.contigs.RAST.CDS.208

3. Riboflavin Kinase (RBFK), EC 2.7.1.26
   ATP + Riboflavin => ADP + FMN + H+  (cytosol)
   Genes: ERR2230131.contigs.RAST.CDS.2020 and ERR2230131.contigs.RAST.CDS.2020

4. FMN Adenylyltransferase (FMNAT), EC 2.7.7.2
   ATP + FMN + H+ => FAD + Diphosphate  (cytosol)
   Genes: ERR2230131.contigs.RAST.CDS.2020 and ERR2230131.contigs.RAST.CDS.2020